# Fatty acid biosynthesis - Lipotes vexillifer (Yangtze River dolphin)
KEGG pathway lve00061
Organism: Lipotes vexillifer (Yangtze River dolphin) (Eukaryotes > Animals > Mammals > Artiodactyla)
Derived from the reference map by orthology, which does not show that the pathway is active here.
Class: Metabolism > Lipid metabolism

[Fatty acid biosynthesis, elongation (module M00083, complete in this genome)]
Step 1: Acetyl-[acyl-carrier protein] + Malonyl-[acyl-carrier protein] => Acetoacetyl-[acp]. Acetyl-[acyl-carrier protein] + Malonyl-[acyl-carrier protein] <=> Acetoacetyl-[acp] + CO2 + Acyl-carrier protein (R04355, EC 2.3.1.179, 2.3.1.85). Catalysed by fatty acid synthase, animal type: FASN (103077747); 3-oxoacyl-[acyl-carrier-protein] synthase II: OXSM (103082444).
Step 2: Acetoacetyl-[acp] <=> (3R)-3-Hydroxybutanoyl-[acyl-carrier protein]. (3R)-3-Hydroxybutanoyl-[acyl-carrier protein] + NADP+ <=> Acetoacetyl-[acp] + NADPH + H+ (R04533, EC 2.3.1.85, 1.1.1.-). Catalysed by fatty acid synthase, animal type: FASN; carbonyl reductase 4 / 3-oxoacyl-[acyl-carrier protein] reductase beta subunit: CBR4 (103073947).
Step 3: (3R)-3-Hydroxybutanoyl-[acyl-carrier protein] <=> But-2-enoyl-[acyl-carrier protein]. (3R)-3-Hydroxybutanoyl-[acyl-carrier protein] <=> But-2-enoyl-[acyl-carrier protein] + H2O (R04428, EC 2.3.1.85). Catalysed by fatty acid synthase, animal type: FASN.
Step 4: But-2-enoyl-[acyl-carrier protein] <=> Butyryl-[acp]. Butyryl-[acp] + NADP+ <=> But-2-enoyl-[acyl-carrier protein] + NADPH + H+ (R04430, EC 2.3.1.85, 1.3.1.-). Catalysed by fatty acid synthase, animal type: FASN; mitochondrial enoyl-[acyl-carrier protein] reductase / trans-2-enoyl-CoA reductase: MECR (103086569).
Step 5: Butyryl-[acp] + Malonyl-[acyl-carrier protein] => 3-Oxohexanoyl-[acp]. Butyryl-[acp] + Malonyl-[acyl-carrier protein] <=> 3-Oxohexanoyl-[acp] + CO2 + Acyl-carrier protein (R04952, EC 2.3.1.179, 2.3.1.85). Catalysed by fatty acid synthase, animal type: FASN; 3-oxoacyl-[acyl-carrier-protein] synthase II: OXSM.
Step 6: 3-Oxohexanoyl-[acp] <=> (3R)-3-Hydroxyhexanoyl-[acyl-carrier protein]. (3R)-3-Hydroxyhexanoyl-[acyl-carrier protein] + NADP+ <=> 3-Oxohexanoyl-[acp] + NADPH + H+ (R04953, EC 2.3.1.85, 1.1.1.-). Catalysed by fatty acid synthase, animal type: FASN; carbonyl reductase 4 / 3-oxoacyl-[acyl-carrier protein] reductase beta subunit: CBR4.
Step 7: (3R)-3-Hydroxyhexanoyl-[acyl-carrier protein] <=> trans-Hex-2-enoyl-[acp]. (3R)-3-Hydroxyhexanoyl-[acyl-carrier protein] <=> trans-Hex-2-enoyl-[acp] + H2O (R04954, EC 2.3.1.85). Catalysed by fatty acid synthase, animal type: FASN.
Step 8: trans-Hex-2-enoyl-[acp] <=> Hexanoyl-[acp]. Hexanoyl-[acp] + NADP+ <=> trans-Hex-2-enoyl-[acp] + NADPH + H+ (R04956, EC 2.3.1.85, 1.3.1.-). Catalysed by fatty acid synthase, animal type: FASN; mitochondrial enoyl-[acyl-carrier protein] reductase / trans-2-enoyl-CoA reductase: MECR.
Step 9: Hexanoyl-[acp] + Malonyl-[acyl-carrier protein] => 3-Oxooctanoyl-[acp]. Hexanoyl-[acp] + Malonyl-[acyl-carrier protein] <=> 3-Oxooctanoyl-[acp] + CO2 + Acyl-carrier protein (R04957, EC 2.3.1.179, 2.3.1.85). Catalysed by fatty acid synthase, animal type: FASN; 3-oxoacyl-[acyl-carrier-protein] synthase II: OXSM.
Step 10: 3-Oxooctanoyl-[acp] <=> (3R)-3-Hydroxyoctanoyl-[acyl-carrier protein]. (3R)-3-Hydroxyoctanoyl-[acyl-carrier protein] + NADP+ <=> 3-Oxooctanoyl-[acp] + NADPH + H+ (R04536, EC 2.3.1.85, 1.1.1.-). Catalysed by fatty acid synthase, animal type: FASN; carbonyl reductase 4 / 3-oxoacyl-[acyl-carrier protein] reductase beta subunit: CBR4.
Step 11: (3R)-3-Hydroxyoctanoyl-[acyl-carrier protein] <=> trans-Oct-2-enoyl-[acp]. (3R)-3-Hydroxyoctanoyl-[acyl-carrier protein] <=> trans-Oct-2-enoyl-[acp] + H2O (R04537, EC 2.3.1.85). Catalysed by fatty acid synthase, animal type: FASN.
Step 12: trans-Oct-2-enoyl-[acp] <=> Octanoyl-[acp]. Octanoyl-[acp] + NADP+ <=> trans-Oct-2-enoyl-[acp] + NADPH + H+ (R04959, EC 2.3.1.85, 1.3.1.-). Catalysed by fatty acid synthase, animal type: FASN; mitochondrial enoyl-[acyl-carrier protein] reductase / trans-2-enoyl-CoA reductase: MECR.
Step 13: Octanoyl-[acp] + Malonyl-[acyl-carrier protein] => 3-Oxodecanoyl-[acp]. Octanoyl-[acp] + Malonyl-[acyl-carrier protein] <=> 3-Oxodecanoyl-[acp] + CO2 + Acyl-carrier protein (R04960, EC 2.3.1.179, 2.3.1.85). Catalysed by fatty acid synthase, animal type: FASN; 3-oxoacyl-[acyl-carrier-protein] synthase II: OXSM.
Step 14: 3-Oxodecanoyl-[acp] <=> (3R)-3-Hydroxydecanoyl-[acyl-carrier protein]. (3R)-3-Hydroxydecanoyl-[acyl-carrier protein] + NADP+ <=> 3-Oxodecanoyl-[acp] + NADPH (R04534, EC 2.3.1.85, 1.1.1.-). Catalysed by fatty acid synthase, animal type: FASN; carbonyl reductase 4 / 3-oxoacyl-[acyl-carrier protein] reductase beta subunit: CBR4.
Step 15: (3R)-3-Hydroxydecanoyl-[acyl-carrier protein] <=> trans-Dec-2-enoyl-[acp]. (3R)-3-Hydroxydecanoyl-[acyl-carrier protein] <=> trans-Dec-2-enoyl-[acp] + H2O (R04535, EC 2.3.1.85). Catalysed by fatty acid synthase, animal type: FASN.
Step 16: trans-Dec-2-enoyl-[acp] <=> Decanoyl-[acp]. Decanoyl-[acp] + NADP+ <=> trans-Dec-2-enoyl-[acp] + NADPH + H+ (R04962, EC 2.3.1.85, 1.3.1.-). Catalysed by fatty acid synthase, animal type: FASN; mitochondrial enoyl-[acyl-carrier protein] reductase / trans-2-enoyl-CoA reductase: MECR.
Step 17: Decanoyl-[acp] + Malonyl-[acyl-carrier protein] => 3-Oxododecanoyl-[acp]. Decanoyl-[acp] + Malonyl-[acyl-carrier protein] <=> 3-Oxododecanoyl-[acp] + CO2 + Acyl-carrier protein (R04963, EC 2.3.1.179, 2.3.1.85). Catalysed by fatty acid synthase, animal type: FASN; 3-oxoacyl-[acyl-carrier-protein] synthase II: OXSM.
Step 18: 3-Oxododecanoyl-[acp] <=> (3R)-3-Hydroxydodecanoyl-[acyl-carrier protein]. (3R)-3-Hydroxydodecanoyl-[acyl-carrier protein] + NADP+ <=> 3-Oxododecanoyl-[acp] + NADPH + H+ (R04964, EC 2.3.1.85, 1.1.1.-). Catalysed by fatty acid synthase, animal type: FASN; carbonyl reductase 4 / 3-oxoacyl-[acyl-carrier protein] reductase beta subunit: CBR4.
Step 19: (3R)-3-Hydroxydodecanoyl-[acyl-carrier protein] <=> trans-Dodec-2-enoyl-[acp]. (3R)-3-Hydroxydodecanoyl-[acyl-carrier protein] <=> trans-Dodec-2-enoyl-[acp] + H2O (R04965, EC 2.3.1.85). Catalysed by fatty acid synthase, animal type: FASN.
Step 20: trans-Dodec-2-enoyl-[acp] <=> Dodecanoyl-[acyl-carrier protein]. Dodecanoyl-[acyl-carrier protein] + NADP+ <=> trans-Dodec-2-enoyl-[acp] + NADPH + H+ (R04725, EC 2.3.1.85, 1.3.1.-). Catalysed by fatty acid synthase, animal type: FASN; mitochondrial enoyl-[acyl-carrier protein] reductase / trans-2-enoyl-CoA reductase: MECR.
Step 21: Dodecanoyl-[acyl-carrier protein] + Malonyl-[acyl-carrier protein] => 3-Oxotetradecanoyl-[acp]. Dodecanoyl-[acyl-carrier protein] + Malonyl-[acyl-carrier protein] <=> 3-Oxotetradecanoyl-[acp] + CO2 + Acyl-carrier protein (R04726, EC 2.3.1.179, 2.3.1.85). Catalysed by fatty acid synthase, animal type: FASN; 3-oxoacyl-[acyl-carrier-protein] synthase II: OXSM.
Step 22: 3-Oxotetradecanoyl-[acp] <=> (3R)-3-Hydroxytetradecanoyl-[acyl-carrier protein]. (3R)-3-Hydroxytetradecanoyl-[acyl-carrier protein] + NADP+ <=> 3-Oxotetradecanoyl-[acp] + NADPH + H+ (R04566, EC 2.3.1.85, 1.1.1.-). Catalysed by fatty acid synthase, animal type: FASN; carbonyl reductase 4 / 3-oxoacyl-[acyl-carrier protein] reductase beta subunit: CBR4.
Step 23: (3R)-3-Hydroxytetradecanoyl-[acyl-carrier protein] <=> trans-Tetradec-2-enoyl-[acp]. (3R)-3-Hydroxytetradecanoyl-[acyl-carrier protein] <=> trans-Tetradec-2-enoyl-[acp] + H2O (R04568, EC 2.3.1.85). Catalysed by fatty acid synthase, animal type: FASN.
Step 24: trans-Tetradec-2-enoyl-[acp] <=> Tetradecanoyl-[acp]. Tetradecanoyl-[acp] + NADP+ <=> trans-Tetradec-2-enoyl-[acp] + NADPH + H+ (R04967, EC 2.3.1.85, 1.3.1.-). Catalysed by fatty acid synthase, animal type: FASN; mitochondrial enoyl-[acyl-carrier protein] reductase / trans-2-enoyl-CoA reductase: MECR.
Step 25: Tetradecanoyl-[acp] + Malonyl-[acyl-carrier protein] => 3-Oxohexadecanoyl-[acp]. Tetradecanoyl-[acp] + Malonyl-[acyl-carrier protein] <=> 3-Oxohexadecanoyl-[acp] + CO2 + Acyl-carrier protein (R04968, EC 2.3.1.179, 2.3.1.85). Catalysed by fatty acid synthase, animal type: FASN; 3-oxoacyl-[acyl-carrier-protein] synthase II: OXSM.
Step 26: 3-Oxohexadecanoyl-[acp] <=> (3R)-3-Hydroxypalmitoyl-[acyl-carrier protein]. (3R)-3-Hydroxypalmitoyl-[acyl-carrier protein] + NADP+ <=> 3-Oxohexadecanoyl-[acp] + NADPH + H+ (R04543, EC 2.3.1.85, 1.1.1.-). Catalysed by fatty acid synthase, animal type: FASN; carbonyl reductase 4 / 3-oxoacyl-[acyl-carrier protein] reductase beta subunit: CBR4.
Step 27: (3R)-3-Hydroxypalmitoyl-[acyl-carrier protein] <=> trans-Hexadec-2-enoyl-[acp]. (3R)-3-Hydroxypalmitoyl-[acyl-carrier protein] <=> trans-Hexadec-2-enoyl-[acp] + H2O (R04544, EC 2.3.1.85). Catalysed by fatty acid synthase, animal type: FASN.
Step 28: trans-Hexadec-2-enoyl-[acp] <=> Hexadecanoyl-[acp]. Hexadecanoyl-[acp] + NADP+ <=> trans-Hexadec-2-enoyl-[acp] + NADPH + H+ (R04970, EC 2.3.1.85, 1.3.1.-). Catalysed by fatty acid synthase, animal type: FASN; mitochondrial enoyl-[acyl-carrier protein] reductase / trans-2-enoyl-CoA reductase: MECR.

[Fatty acid biosynthesis, initiation (module M00082, complete in this genome)]
Step 1: Acetyl-CoA <=> Malonyl-CoA. ATP + Acetyl-CoA + HCO3- <=> ADP + Orthophosphate + Malonyl-CoA (R00742, EC 6.4.1.2). Catalysed by acetyl-CoA carboxylase / biotin carboxylase 2: ACACB (103089998); acetyl-CoA carboxylase / biotin carboxylase 1: ACACA (103091411).
Step 2: Malonyl-CoA => Malonyl-[acyl-carrier protein]. Malonyl-CoA + Acyl-carrier protein <=> CoA + Malonyl-[acyl-carrier protein] (R01626, EC 2.3.1.39, 2.3.1.85). Catalysed by [acyl-carrier-protein] S-malonyltransferase: MCAT (103087079); fatty acid synthase, animal type: FASN.
Step 3: From the substrate of step 1: Acetyl-CoA => Acetyl-[acyl-carrier protein]. Acetyl-CoA + Acyl-carrier protein <=> CoA + Acetyl-[acyl-carrier protein] (R01624, EC 2.3.1.85). Catalysed by fatty acid synthase, animal type: FASN.
Step 4: Acetyl-[acyl-carrier protein] + Malonyl-[acyl-carrier protein] => Acetoacetyl-[acp]. Reaction R04355 (FASN, OXSM), as in step 1 of module M00083.

[Further reactions]
Hexadecanoic acid => Palmitoyl-CoA. ATP + Hexadecanoic acid + CoA <=> AMP + Palmitoyl-CoA + Diphosphate (R01280, EC 6.2.1.3). Catalysed by long-chain-fatty-acid---CoA ligase: ACSL4 (103069759), ACSL1 (103074645), ACSL3 (103080328), ACSL5 (103084659), ACSL6 (103088303); long-chain-fatty-acid---CoA ligase: ACSBG2 (103077006), ACSBG1 (103088162).
Acyl-[acyl-carrier protein] + Malonyl-[acyl-carrier protein] => 3-Oxoacyl-[acyl-carrier protein]. Acyl-[acyl-carrier protein] + Malonyl-[acyl-carrier protein] <=> 3-Oxoacyl-[acyl-carrier protein] + CO2 + Acyl-carrier protein (R02768, EC 2.3.1.179). Catalysed by 3-oxoacyl-[acyl-carrier-protein] synthase II: OXSM.
3-Oxoacyl-[acyl-carrier protein] <=> (3R)-3-Hydroxyacyl-[acyl-carrier protein]. (3R)-3-Hydroxyacyl-[acyl-carrier protein] + NADP+ <=> 3-Oxoacyl-[acyl-carrier protein] + NADPH + H+ (R02767, EC 1.1.1.-). Catalysed by carbonyl reductase 4 / 3-oxoacyl-[acyl-carrier protein] reductase beta subunit: CBR4.
trans-2,3-Dehydroacyl-[acyl-carrier protein] <=> Acyl-[acyl-carrier protein]. Acyl-[acyl-carrier protein] + NADP+ <=> trans-2,3-Dehydroacyl-[acyl-carrier protein] + NADPH + H+ (R01404, EC 1.3.1.-). Catalysed by fatty acid synthase, animal type: FASN; mitochondrial enoyl-[acyl-carrier protein] reductase / trans-2-enoyl-CoA reductase: MECR.
Hexadecanoyl-[acp] + Malonyl-[acyl-carrier protein] => 3-Oxostearoyl-[acp]. Hexadecanoyl-[acp] + Malonyl-[acyl-carrier protein] <=> 3-Oxostearoyl-[acp] + Acyl-carrier protein + CO2 (R07762, EC 2.3.1.179). Catalysed by 3-oxoacyl-[acyl-carrier-protein] synthase II: OXSM.
Tetradecanoyl-[acp] => Tetradecanoic acid. Tetradecanoyl-[acp] + H2O <=> Acyl-carrier protein + Tetradecanoic acid (R08159, EC 3.1.2.14). Catalysed by fatty acid synthase, animal type: FASN.
Hexadecanoyl-[acp] => Hexadecanoic acid. Hexadecanoyl-[acp] + H2O <=> Acyl-carrier protein + Hexadecanoic acid (R01706, EC 2.3.1.85). Catalysed by fatty acid synthase, animal type: FASN.
Malonyl-CoA + Acetyl-CoA => Long-chain fatty acid. Acetyl-CoA + n Malonyl-CoA + 2n NADPH + 2n H+ <=> Long-chain fatty acid + n CO2 + 2n NADP+ + (n+1) CoA + n H2O (R05188, EC 2.3.1.85). Catalysed by fatty acid synthase, animal type: FASN.
Long-chain fatty acid => Long-chain acyl-CoA. ATP + Long-chain fatty acid + CoA <=> AMP + Diphosphate + Long-chain acyl-CoA (R00390, EC 6.2.1.3). Catalysed by long-chain-fatty-acid---CoA ligase: ACSL4, ACSL1, ACSL3, ACSL5, ACSL6; long-chain-fatty-acid---CoA ligase: ACSBG2, ACSBG1.
Malonate => Malonyl-CoA. ATP + Malonate + CoA <=> AMP + Diphosphate + Malonyl-CoA (R12300, EC 6.2.1.76, 6.2.1.-). Catalysed by malonyl-CoA/methylmalonyl-CoA synthetase: ACSF3 (103069795).

[Other genes on the map]
HSD17B8 (103088201): estradiol 17-beta-dehydrogenase 8 [K13370; EC 1.1.1.62, 1.1.1.239]

[Compounds on the reference map, across all species]
Acetyl-CoA; Malonyl-CoA; Palmitoyl-CoA; Acyl-[acyl-carrier protein]; Acyl-carrier protein; Hexadecanoic acid; Malonate; Long-chain fatty acid; 3-Oxoacyl-[acyl-carrier protein]; trans-2,3-Dehydroacyl-[acyl-carrier protein]; (9Z)-Octadecenoic acid; Oleoyl-[acyl-carrier protein]; Malonyl-[acyl-carrier protein]; (3R)-3-Hydroxyacyl-[acyl-carrier protein]; Octadecanoic acid; Decanoic acid; Dodecanoic acid; Long-chain acyl-CoA; Acetyl-[acyl-carrier protein]; Octadecanoyl-[acyl-carrier protein]; cis-Dec-3-enoyl-[acp]; But-2-enoyl-[acyl-carrier protein]; (3R)-3-Hydroxybutanoyl-[acyl-carrier protein]; (3R)-3-Hydroxydecanoyl-[acyl-carrier protein]; (3R)-3-Hydroxyoctanoyl-[acyl-carrier protein]; (3R)-3-Hydroxypalmitoyl-[acyl-carrier protein]; (3R)-3-Hydroxytetradecanoyl-[acyl-carrier protein]; Dodecanoyl-[acyl-carrier protein]; Acetoacetyl-[acp]; Butyryl-[acp]; 3-Oxohexanoyl-[acp]; (3R)-3-Hydroxyhexanoyl-[acyl-carrier protein]; trans-Hex-2-enoyl-[acp]; Hexanoyl-[acp]; 3-Oxooctanoyl-[acp]; trans-Oct-2-enoyl-[acp]; Octanoyl-[acp]; 3-Oxodecanoyl-[acp]; trans-Dec-2-enoyl-[acp]; Decanoyl-[acp]; 3-Oxododecanoyl-[acp]; (3R)-3-Hydroxydodecanoyl-[acyl-carrier protein]; trans-Dodec-2-enoyl-[acp]; 3-Oxotetradecanoyl-[acp]; trans-Tetradec-2-enoyl-[acp]; Tetradecanoyl-[acp]; 3-Oxohexadecanoyl-[acp]; trans-Hexadec-2-enoyl-[acp]; Hexadecanoyl-[acp]; Octanoic acid; Tetradecanoic acid; (9Z)-Hexadecenoic acid; 3-Oxostearoyl-[acp]; (3R)-3-Hydroxyoctadecanoyl-[acyl-carrier protein]; (2E)-Octadecenoyl-[acp]; Hexadecenoyl-[acyl-carrier protein]; Long-chain acyl-[acyl-carrier protein]; n-7 Unsaturated acyl-[acyl-carrier protein]

[Modules complete in this genome]
beta-Oxidation, acyl-CoA synthesis (M00086)
Fatty acid biosynthesis, initiation (M00082)
Fatty acid biosynthesis, elongation (M00083)

[Related pathways]
Citrate cycle (TCA cycle); Fatty acid elongation; Fatty acid degradation; beta-Alanine metabolism; Glycerolipid metabolism; Glycerophospholipid metabolism; Pyruvate metabolism; Lipoic acid metabolism
